Photosynthesis > calvin cycle > ribulose-1,5-bisphosphat carboxylase/oxygenase (RuBisCo) activity > RuBisCo regulation > lysine N-methyltransferase (RbcMT)
Solanum tuberosum, MapMan bin assignment (PLAZA 5.0)

Identifier: 1.2.1.3.1
Parent bin: Photosynthesis > calvin cycle > ribulose-1,5-bisphosphat carboxylase/oxygenase (RuBisCo) activity > RuBisCo regulation

Genes assigned to this bin (2):
- LOC102587278 (ribulose-1,5 bisphosphate carboxylase/oxygenase large subunit N-methyltransferase, chloroplastic-like)
- LOC102587919 (ribulose-1,5 bisphosphate carboxylase/oxygenase large subunit N-methyltransferase, chloroplastic)
